# RNA processing > pre-mRNA splicing > U12-type-intron-specific minor spliceosome > U11/U12 small nuclear ribonucleoprotein particle (snRNP) > protein factor (U11/U12-65K)

Organism: Capsicum annuum
Source: MapMan bin assignment (PLAZA 5.0)

Genes assigned to this bin (1):
- CAN.G134.235

Identifier: 16.2.4.2.4
Parent bin: RNA processing > pre-mRNA splicing > U12-type-intron-specific minor spliceosome > U11/U12 small nuclear ribonucleoprotein particle (snRNP)
